Organism: Propionibacterium cyclohexanicum. Proteins placed by automatic annotation (unreviewed entries).

Sub-pathway: D-glyceraldehyde 3-phosphate and glycerone phosphate from D-glucose
Step 2 of 4: glucose-6-phosphate isomerase (EC 5.3.1.9). Genes: pgi (SAMN05443377_1426, A0A1H9U744)
  alpha-D-glucose 6-phosphate = beta-D-fructose 6-phosphate [RHEA:11816]
Step 3 of 4: diphosphate--fructose-6-phosphate 1-phosphotransferase (EC 2.7.1.90). Genes: pfp (SAMN05443377_102140, A0A1H9Q6B2)
  beta-D-fructose 6-phosphate + diphosphate = beta-D-fructose 1,6-bisphosphate + phosphate + H(+) [RHEA:13613]
Step 3 of 4: 6-phosphofructokinase (EC 2.7.1.11). Genes: SAMN05443377_10846 (A0A1H9RNI8), pfkA (SAMN05443377_11243, A0A1H9SB88)
  beta-D-fructose 6-phosphate + ATP = beta-D-fructose 1,6-bisphosphate + ADP + H(+) [RHEA:16109]
Step 4 of 4: fructose-bisphosphate aldolase (EC 4.1.2.13). Genes: SAMN05443377_11619 (A0A1H9SW38)
  beta-D-fructose 1,6-bisphosphate = D-glyceraldehyde 3-phosphate + dihydroxyacetone phosphate [RHEA:14729]

Sub-pathway: D-glyceraldehyde 3-phosphate from glycerone phosphate
Step 1 of 1: triose-phosphate isomerase (EC 5.3.1.1). Genes: tpiA (SAMN05443377_101119, A0A1H9PKP8)
  D-glyceraldehyde 3-phosphate = dihydroxyacetone phosphate [RHEA:18585]

Sub-pathway: pyruvate from D-glyceraldehyde 3-phosphate
Step 2 of 5: phosphoglycerate kinase (EC 2.7.2.3). Genes: pgk (SAMN05443377_101118, A0A1H9PKW4)
  (2R)-3-phosphoglycerate + ATP = (2R)-3-phospho-glyceroyl phosphate + ADP [RHEA:14801]
Step 3 of 5: phosphoglycerate mutase (2,3-diphosphoglycerate-dependent) (EC 5.4.2.11); phosphoglycerate mutase (2,3-diphosphoglycerate-independent) (EC 5.4.2.12). Genes: gpmA (SAMN05443377_11637, A0A1H9SVI4), SAMN05443377_1229 (A0A1H9TER8)
  (2R)-2-phosphoglycerate = (2R)-3-phosphoglycerate [RHEA:15901]
Step 4 of 5: phosphopyruvate hydratase (EC 4.2.1.11). Genes: eno (SAMN05443377_10767, A0A1H9RH48)
  (2R)-2-phosphoglycerate = phosphoenolpyruvate + H2O [RHEA:10164]
Step 5 of 5: pyruvate kinase (EC 2.7.1.40). Genes: SAMN05443377_10198 (A0A1H9PJW5)
  pyruvate + ATP = phosphoenolpyruvate + ADP + H(+) [RHEA:18157]

Not placed at a step:
Other members. Genes: SAMN05443377_10884 (A0A1H9RPG1)

Pathway: glycolysis (carbohydrate degradation) in Propionibacterium cyclohexanicum.
